5-phospho-alpha-D-ribose 1-diphosphate biosynthesis in Methylovirgula ligni

Class: Metabolic intermediate biosynthesis. Proteins placed by automatic annotation (unreviewed entries).

Sub-pathway: 5-phospho-alpha-D-ribose 1-diphosphate from D-ribose 5-phosphate (route I)
Step 1 of 1: ribose-phosphate diphosphokinase (EC 2.7.6.1). Genes: prs (DES32_2854, A0A3D9YQ47)
  D-ribose 5-phosphate + ATP = 5-phospho-alpha-D-ribose 1-diphosphate + AMP + H(+) [RHEA:15609]

Sub-pathway: 5-phospho-alpha-D-ribose 1-diphosphate from D-ribose 5-phosphate (route II)
Step 3 of 3: ribose 1,5-bisphosphate phosphokinase (EC 2.7.4.23). Genes: phnN (DES32_0234, A0A3D9Z463)
  alpha-D-ribose 1,5-bisphosphate + ATP = 5-phospho-alpha-D-ribose 1-diphosphate + ADP [RHEA:20109]
